A KEGG organism pathway
Organism: Nocardioides pymetrozini R1-1
Projected from a reference pathway through KEGG orthologs, so not all of it need apply to this organism.
Only part of this genome's gene assignments is listed here.

## Reactions
(R)-Methylmalonyl-CoA <=> Succinyl-CoA (R00833, EC 5.4.99.2). Catalysed by methylmalonyl-CoA mutase: scpA (ACJ5H2_16655).
Glycine => Ammonia. Glycine + Tetrahydrofolate + NAD+ <=> 5,10-Methylenetetrahydrofolate + Ammonia + CO2 + NADH + H+ (R01221, EC 1.4.1.27). Catalysed by dihydrolipoyl dehydrogenase: lpdA (ACJ5H2_16000); glycine cleavage system T protein (aminomethyltransferase): gcvT (ACJ5H2_09020), gcvT (ACJ5H2_12730).
N-Formylderivatives => Formate. 10-Formyltetrahydrofolate + H2O <=> Formate + Tetrahydrofolate (R00944, EC 3.5.1.10). Catalysed by formyltetrahydrofolate deformylase: purU (ACJ5H2_12450).

The pathway described above: Glyoxylate and dicarboxylate metabolism - Nocardioides pymetrozini R1-1
KEGG pathway npk00630
Class: Metabolism > Carbohydrate metabolism
